Cellular respiration > pyruvate oxidation
Utricularia gibba, MapMan bin assignment (PLAZA 5.0)

Identifier: 2.2
Parent bin: Cellular respiration
Child terms with annotated genes: Cellular respiration > pyruvate oxidation > mitochondrial pyruvate dehydrogenase complex (10)

Cellular respiration > pyruvate oxidation > mitochondrial pyruvate dehydrogenase complex (10):
unitig_32.g11569 unitig_699.g19980 unitig_37.g12328 unitig_61.g26376 unitig_8.g3101 unitig_747.g21103 unitig_26.g9292 unitig_22.g6349 unitig_8.g2888 unitig_21.g20413
